C.cajan_28731 targets
Cajanus cajan, PlantRegMap

Method: promoter motif matches that lie in conserved elements or pass the FunTFBS conservation filter

Targets with a functional binding site (FunTFBS) (14):
C.cajan_05069, C.cajan_06772, C.cajan_09115, C.cajan_09432, C.cajan_18619, C.cajan_22436, C.cajan_24794, C.cajan_30051, C.cajan_32030, C.cajan_33131, C.cajan_33778, C.cajan_36034, C.cajan_37594, C.cajan_37670

Targets with a motif in a conserved element (120):
C.cajan_08192, C.cajan_27974, C.cajan_18778, C.cajan_28144, C.cajan_17750, C.cajan_10710, C.cajan_13827, C.cajan_22915, C.cajan_28988, C.cajan_05719, C.cajan_10575, C.cajan_20293, C.cajan_30745, C.cajan_15741, C.cajan_13366, C.cajan_12070, C.cajan_17258, C.cajan_33925, C.cajan_30494, C.cajan_35731, C.cajan_40754, C.cajan_40117, C.cajan_30167, C.cajan_40518, C.cajan_29532,
C.cajan_35424, C.cajan_39372, C.cajan_05663, C.cajan_25647, C.cajan_36153, C.cajan_34975, C.cajan_05895, C.cajan_33859, C.cajan_45212, C.cajan_27184, C.cajan_45314, C.cajan_09276, C.cajan_34535, C.cajan_14248, C.cajan_03200, C.cajan_40885, C.cajan_41460, C.cajan_08007, C.cajan_16645, C.cajan_14687, C.cajan_22728, C.cajan_27074, C.cajan_01078, C.cajan_24481, C.cajan_03180,
C.cajan_07458, C.cajan_13892, C.cajan_17705, C.cajan_07617, C.cajan_12203, C.cajan_41905, C.cajan_30239, C.cajan_05667, C.cajan_26123, C.cajan_12183, C.cajan_37614, C.cajan_39686, C.cajan_10963, C.cajan_05060, C.cajan_40880, C.cajan_27160, C.cajan_36764, C.cajan_20915, C.cajan_09259, C.cajan_35859, C.cajan_09096, C.cajan_43264, C.cajan_07282, C.cajan_11938, C.cajan_18601,
C.cajan_23099, C.cajan_17002, C.cajan_08378, C.cajan_23765, C.cajan_24596, C.cajan_00004, C.cajan_21535, C.cajan_05566, C.cajan_30813, C.cajan_08219, C.cajan_35342, C.cajan_24009, C.cajan_08338, C.cajan_33749, C.cajan_21486, C.cajan_12124, C.cajan_27870, C.cajan_24526, C.cajan_24729, C.cajan_17096, C.cajan_22142, C.cajan_40596, C.cajan_11937, C.cajan_30808, C.cajan_15993,
C.cajan_32078, C.cajan_38732, C.cajan_09423, C.cajan_22115, C.cajan_13736, C.cajan_17840, C.cajan_09646, C.cajan_03918, C.cajan_11964, C.cajan_22238, C.cajan_24323, C.cajan_07280, C.cajan_45899, C.cajan_07108, C.cajan_36280, C.cajan_44418, C.cajan_17167, C.cajan_36454, C.cajan_08909, C.cajan_33996
